Transferases: transferring alkyl or aryl groups, other than methyl groups (EC 2.5) in the metabolic network rhea_GLOVI of Gloeobacter violaceus (strain ATCC 29082 / PCC 7421)

- hydroxymethylbilane synthase: hydroxymethylbilane + 4 NH4(+) <=> 4 porphobilinogen + H2O [generic compartment 1]. Genes: glr3212. EC 2.5.1.61
- 3-phosphoshikimate 1-carboxyvinyltransferase: 3-phosphoshikimate + phosphoenolpyruvate <=> 5-O-(1-carboxyvinyl)-3-phosphoshikimate + phosphate [generic compartment 1]. Genes: aroA. EC 2.5.1.19
- thiamine phosphate synthase: 4-amino-2-methyl-5-(diphosphooxymethyl)pyrimidine + 2 H(+) + 2-(2-carboxy-4-methylthiazol-5-yl)ethyl phosphate <=> diphosphate + CO2 + thiamine phosphate [generic compartment 1]. Genes: gll0403. EC 2.5.1.3
- 6,7-dimethyl-8-ribityllumazine synthase: 6,7-dimethyl-8-(1-D-ribityl)lumazine + H(+) + phosphate + 2 H2O <=> 5-amino-6-(D-ribitylamino)uracil + (2S)-2-hydroxy-3-oxobutyl phosphate [generic compartment 1]. Genes: glr1042. EC 2.5.1.78
- tRNA dimethylallyltransferase: adenosine(37) in tRNA + dimethylallyl diphosphate <=> N(6)-dimethylallyladenosine(37) in tRNA + diphosphate [generic compartment 1]. Genes: gll3248. EC 2.5.1.75
- phosphatidylglycerol--prolipoprotein diacylglyceryl transferase: L-cysteinyl-[prolipoprotein] + a 1,2-diacyl-sn-glycero-3-phospho-(1'-sn-glycerol) <=> an S-1,2-diacyl-sn-glyceryl-L-cysteinyl-[prolipoprotein] + sn-glycerol 1-phosphate [generic compartment 1]. Genes: gll4393. EC 2.5.1.145
- thiamine phosphate synthase: 4-amino-2-methyl-5-(diphosphooxymethyl)pyrimidine + H(+) + 4-methyl-5-(2-phosphooxyethyl)-thiazole <=> diphosphate + thiamine phosphate [generic compartment 1]. Genes: gll0403. EC 2.5.1.3
- thiamine phosphate synthase: 4-amino-2-methyl-5-(diphosphooxymethyl)pyrimidine + 2-[(2R,5Z)-2-carboxy-4-methylthiazol-5(2H)-ylidene]ethyl phosphate + 2 H(+) <=> diphosphate + CO2 + thiamine phosphate [generic compartment 1]. Genes: gll0403. EC 2.5.1.3
- heme o synthase: diphosphate + Fe(II)-heme o <=> (2E,6E)-farnesyl diphosphate + heme b + H2O [generic compartment 1]. Genes: ctaB. EC 2.5.1.141
- UDP-N-acetylglucosamine 1-carboxyvinyltransferase: UDP-N-acetyl-alpha-D-glucosamine + phosphoenolpyruvate <=> UDP-N-acetyl-3-O-(1-carboxyvinyl)-alpha-D-glucosamine + phosphate [generic compartment 1]. Genes: glr3125. EC 2.5.1.7
- 5-amino-6-(D-ribitylamino)uracil--L-tyrosine 4-hydroxyphenyl transferase: 5'-deoxyadenosine + 5-amino-5-(4-hydroxybenzyl)-6-(D-ribitylimino)-5,6-dihydrouracil + 2-iminoacetate + H(+) + L-methionine <=> S-adenosyl-L-methionine + L-tyrosine + 5-amino-6-(D-ribitylamino)uracil [generic compartment 1]. Genes: cofH. EC 2.5.1.147
- methionine adenosyltransferase: diphosphate + S-adenosyl-L-methionine + phosphate <=> ATP + L-methionine + H2O [generic compartment 1]. Genes: gll2577. EC 2.5.1.6
